Organism: Homo sapiens
Evidence: text mining, prediction, high-throughput screens or automatic expansion of pathway diagrams; not curated as such by hand

Text-mined or predicted regulation:
Transcription factors without a cited paper, each regulates transcription of [this gene product]: ETS1 [HOCOMOCO, PAZAR, DoRothEA confidence C]

Intercellular roles and location: intracellular

Target: ZNF780B
Identifier: Q9Y6R6
Protein name: Zinc finger protein 780B